Organism: Pseudomonas prosekii. Proteins placed by automatic annotation (unreviewed entries).

Sub-pathway: FAD from FMN
Step 1 of 1: FAD synthase (EC 2.7.7.2); riboflavin kinase (EC 2.7.1.26). Genes: CS078_18015 (A0A3L8CHJ2)
  FMN + ATP + H(+) = FAD + diphosphate [RHEA:17237]
  riboflavin + ATP = FMN + ADP + H(+) [RHEA:14357]

Pathway: FAD biosynthesis (cofactor biosynthesis) in Pseudomonas prosekii.
